EMBL GEMs Virgibacillus soli PL205: Citric Acid Cycle
Organism: Virgibacillus soli PL205
12 reactions and 16 genes.
The model file names no subsystems; reactions are grouped by the subsystem or pathway that their identifiers have in BiGG, VMH, KEGG or MetaCyc, so a group may be only a fragment of its pathway.

1. Fumarase (FUM), EC 4.2.1.2
   Fumarate + H2O <=> L-Malate  (cytosol)
   Genes: WP_057981499.1

2. Malate dehydrogenase (MDH), EC 1.1.1.37
   L-Malate + Nicotinamide adenine dinucleotide <=> H+ + Nicotinamide adenine dinucleotide - reduced + Oxaloacetate  (cytosol)
   Genes: WP_057985177.1

3. Citrate synthase (CS), EC 2.3.3.3
   Acetyl-CoA + H2O + Oxaloacetate => Citrate + Coenzyme A + H+  (cytosol)
   Genes: WP_057985181.1

4. Aconitase (ACONT), EC 4.2.1.3
   Citrate <=> Isocitrate  (cytosol)
   Genes: WP_057988899.1

5. Aconitase (half-reaction B, Isocitrate hydro-lyase) (ACONTb), EC 4.2.1.3
   Cis-Aconitate + H2O <=> Isocitrate  (cytosol)
   Genes: WP_057987157.1

6. Isocitrate dehydrogenase (NADP) (ICDHyr), EC 1.1.1.42
   Isocitrate + Nicotinamide adenine dinucleotide phosphate <=> 2-Oxoglutarate + CO2 + Nicotinamide adenine dinucleotide phosphate - reduced  (cytosol)
   Genes: WP_057985179.1

7. 2-Oxogluterate dehydrogenase (AKGDH), EC 2.3.1.61
   2-Oxoglutarate + Coenzyme A + Nicotinamide adenine dinucleotide => CO2 + Nicotinamide adenine dinucleotide - reduced + Succinyl-CoA  (cytosol)
   Genes: WP_057982403.1 and WP_057988103.1 and WP_057988105.1

8. Succinyl-CoA synthetase (ADP-forming) (SUCOAS), EC 6.2.1.5
   ATP + Coenzyme A + Succinate <=> ADP + Phosphate + Succinyl-CoA  (cytosol)
   Genes: WP_057986675.1 and WP_057986677.1

9. 2 oxoglutarate decarboxylase (OXGDC), EC 4.1.1.71
   2-Oxoglutarate + H+ => CO2 + Succinic semialdehyde  (cytosol)
   Genes: WP_057982215.1

10. Aconitase (half-reaction A, Citrate hydro-lyase) (ACONTa), EC 4.2.1.3
   Citrate <=> Cis-Aconitate + H2O  (cytosol)
   Genes: WP_057987157.1

11. Malate dehydrogenase (ubiquinone 8 as acceptor) (MDH2)
   L-Malate + Ubiquinone-8 => Oxaloacetate + Ubiquinol-8  (cytosol)
   Genes: WP_057981647.1

12. Succinate dehydrogenase (SUCD1), EC 1.3.5.1
   Flavin adenine dinucleotide reduced + Fumarate => Flavin adenine dinucleotide oxidized + Succinate  (cytosol)
   Genes: WP_057985065.1 and WP_057985067.1 and WP_057985069.1

Genes: WP_057988899.1, WP_057987157.1, WP_057982403.1, WP_057988103.1, WP_057988105.1, WP_057985181.1, WP_057981499.1, WP_057985179.1, WP_057985177.1, WP_057981647.1, WP_057982215.1, WP_057985065.1, WP_057985067.1, WP_057985069.1, WP_057986675.1, WP_057986677.1